One subsystem of 70346.7 (emmamglass/ProbioticsAndWomensHealth), a genome-scale metabolic model of Acinetobacter variabilis: 4 reactions and 1 gene.
The model file names no subsystems; reactions are grouped by the subsystem or pathway that their identifiers have in BiGG, VMH, KEGG or MetaCyc, so a group may be only a fragment of its pathway.
Gene identifiers with a prefix, such as req:REQ_45140, appear to be sequence matches in KEGG and can belong to other species.

- Cortol + NAD <-> Urocortisol + NADH + H+ in the cytosol. Cortol:NAD+ oxidoreductase (EC 1.1.1.53), encoded by req:REQ_45140.
- Cortolone + NAD <-> Urocortisone + NADH + H+ in the cytosol. Cortolone:NAD+ oxidoreductase (EC 1.1.1.53), encoded by req:REQ_45140.
- 3alpha,20alpha,21-Trihydroxy-5beta-pregnane-11-one + NAD <-> 5beta-Pregnane-3alpha,21-diol-11,20-dione + NADH + H+ in the cytosol. 3Alpha,20Alpha,21-Trihydroxy-5Beta-Pregnane-11-One:Nad+ Oxidoreductase (EC 1.1.1.53), encoded by req:REQ_45140.
- Diol + NAD <-> 3alpha-Hydroxy-5beta-pregnane-20-one + NADH + H+ in the cytosol. Pregnanediol:NAD+ oxidoreductase (EC 1.1.1.53), encoded by req:REQ_45140.

Subsystem: Steroid hormone biosynthesis